Glycerol degradation via glycerol kinase pathway in Streptomyces calvus

Class: Polyol metabolism. Proteins placed by automatic annotation (unreviewed entries).

Sub-pathway: sn-glycerol 3-phosphate from glycerol
Step 1 of 1: glycerol kinase (EC 2.7.1.30). Genes: glpK (CD934_25625, A0A514JWE5), glpK (CD934_27405, A0A514JZP4)
  glycerol + ATP = sn-glycerol 3-phosphate + ADP + H(+) [RHEA:21644]
